# Phenylalanine, tyrosine and tryptophan biosynthesis - Oceanidesulfovibrio marinus
KEGG pathway dms00400
Organism: Oceanidesulfovibrio marinus (Prokaryotes > Bacteria > Thermodesulfobacteriota > Oceanidesulfovibrio)
Genes are placed on KEGG's reference pathway by orthology. The organism may not use every step.
Class: Metabolism > Amino acid metabolism

## Tryptophan biosynthesis, chorismate => tryptophan (module M00023, complete in this genome)
Step 1: Chorismate => Anthranilate. Chorismate + Ammonia <=> Anthranilate + Pyruvate + H2O (R00985, EC 4.1.3.27). Catalysed by anthranilate synthase component I: E8L03_13410; anthranilate synthase component II: E8L03_13415. Alternatively: Chorismate + L-Glutamine <=> Anthranilate + Pyruvate + L-Glutamate (R00986, EC 4.1.3.27). Catalysed by anthranilate synthase component I: E8L03_13410; anthranilate synthase component II: E8L03_13415.
Step 2: Anthranilate <=> N-(5-Phospho-D-ribosyl)anthranilate. N-(5-Phospho-D-ribosyl)anthranilate + Diphosphate <=> Anthranilate + 5-Phospho-alpha-D-ribose 1-diphosphate (R01073, EC 2.4.2.18). Catalysed by anthranilate phosphoribosyltransferase: trpD (E8L03_13420).
Step 3: N-(5-Phospho-D-ribosyl)anthranilate <=> 1-(2-Carboxyphenylamino)-1-deoxy-D-ribulose 5-phosphate (R03509, EC 5.3.1.24). Catalysed by phosphoribosylanthranilate isomerase: E8L03_09025, E8L03_13430.
Step 4: 1-(2-Carboxyphenylamino)-1-deoxy-D-ribulose 5-phosphate <=> Indoleglycerol phosphate. 1-(2-Carboxyphenylamino)-1-deoxy-D-ribulose 5-phosphate <=> Indoleglycerol phosphate + CO2 + H2O (R03508, EC 4.1.1.48). Catalysed by indole-3-glycerol phosphate synthase: E8L03_13425.
Step 5: Indoleglycerol phosphate <=> L-Tryptophan. L-Serine + Indoleglycerol phosphate <=> L-Tryptophan + D-Glyceraldehyde 3-phosphate + H2O (R02722, EC 4.2.1.20). Catalysed by tryptophan synthase alpha chain: E8L03_13440; tryptophan synthase beta chain: trpB (E8L03_13435); tryptophan synthase beta chain: E8L03_16175.

## Shikimate pathway, phosphoenolpyruvate + erythrose-4P => chorismate (module M00022, partly present)
Step 1: Phosphoenolpyruvate + D-Erythrose 4-phosphate => 2-Dehydro-3-deoxy-D-arabino-heptonate 7-phosphate. Reaction R01826. No gene is listed for this step.
Step 2: 2-Dehydro-3-deoxy-D-arabino-heptonate 7-phosphate => 3-Dehydroquinate. Reaction R03083. No gene is listed for this step.
Step 3: 3-Dehydroquinate <=> 3-Dehydroshikimate. 3-Dehydroquinate <=> 3-Dehydroshikimate + H2O (R03084, EC 4.2.1.10). Catalysed by 3-dehydroquinate dehydratase II: E8L03_03760.
Step 4: 3-Dehydroshikimate <=> Shikimate. Reaction R02413. No gene is listed for this step.
Step 5: Shikimate => Shikimate 3-phosphate. ATP + Shikimate <=> ADP + Shikimate 3-phosphate (R02412, EC 2.7.1.71). Catalysed by shikimate kinase: aroL (E8L03_06945), E8L03_08045.
Step 6: Shikimate 3-phosphate <=> 5-O-(1-Carboxyvinyl)-3-phosphoshikimate. Phosphoenolpyruvate + Shikimate 3-phosphate <=> Orthophosphate + 5-O-(1-Carboxyvinyl)-3-phosphoshikimate (R03460, EC 2.5.1.19). Catalysed by 3-phosphoshikimate 1-carboxyvinyltransferase: aroA (E8L03_13400).
Step 7: 5-O-(1-Carboxyvinyl)-3-phosphoshikimate => Chorismate. 5-O-(1-Carboxyvinyl)-3-phosphoshikimate <=> Chorismate + Orthophosphate (R01714, EC 4.2.3.5). Catalysed by chorismate synthase: aroC (E8L03_06940).

## Phenylalanine biosynthesis, chorismate => phenylpyruvate => phenylalanine (module M00024, partly present)
Step 1: Chorismate <=> Prephenate (R01715, EC 5.4.99.5). Catalysed by chorismate mutase / prephenate dehydratase: pheA (E8L03_13395); chorismate mutase / prephenate dehydrogenase: E8L03_13405.
Step 2: Prephenate => Phenylpyruvate. Prephenate <=> Phenylpyruvate + H2O + CO2 (R01373, EC 4.2.1.51). Catalysed by chorismate mutase / prephenate dehydratase: pheA.
Step 3: Phenylpyruvate <=> L-Phenylalanine. L-Phenylalanine + 2-Oxoglutarate <=> Phenylpyruvate + L-Glutamate (R00694, EC 2.6.1.1, 2.6.1.9). Catalysed by aspartate aminotransferase: E8L03_14165; histidinol-phosphate aminotransferase: hisC (E8L03_03205), hisC (E8L03_06855); aspartate aminotransferase: E8L03_08315.

## Tyrosine biosynthesis, chorismate => HPP => tyrosine (module M00025, partly present)
Step 1: Chorismate <=> Prephenate. Reaction R01715 (pheA, E8L03_13405), as in step 1 of module M00024.
Step 2: Prephenate <=> 3-(4-Hydroxyphenyl)pyruvate. Prephenate + NAD+ <=> 3-(4-Hydroxyphenyl)pyruvate + CO2 + NADH + H+ (R01728, EC 1.3.1.12). Catalysed by chorismate mutase / prephenate dehydrogenase: E8L03_13405.
Step 3: 3-(4-Hydroxyphenyl)pyruvate <=> L-Tyrosine. L-Tyrosine + 2-Oxoglutarate <=> 3-(4-Hydroxyphenyl)pyruvate + L-Glutamate (R00734, EC 2.6.1.1, 2.6.1.9). Catalysed by aspartate aminotransferase: E8L03_14165; histidinol-phosphate aminotransferase: hisC; aspartate aminotransferase: E8L03_08315.

## Further reactions
* L-Arogenate => L-Phenylalanine. L-Arogenate <=> L-Phenylalanine + H2O + CO2 (R00691, EC 4.2.1.51). Catalysed by chorismate mutase / prephenate dehydratase: pheA.
* Indoleglycerol phosphate <=> Indole. Indoleglycerol phosphate <=> Indole + D-Glyceraldehyde 3-phosphate (R02340, EC 4.2.1.20). Catalysed by tryptophan synthase alpha chain: E8L03_13440; tryptophan synthase beta chain: trpB; tryptophan synthase beta chain: E8L03_16175.
* Indole => L-Tryptophan. L-Serine + Indole <=> L-Tryptophan + H2O (R00674, EC 4.2.1.20). Catalysed by tryptophan synthase alpha chain: E8L03_13440; tryptophan synthase beta chain: trpB; tryptophan synthase beta chain: E8L03_16175.
* 6-Deoxy-5-ketofructose 1-phosphate + L-Aspartate 4-semialdehyde => 2-Amino-3,7-dideoxy-D-threo-hept-6-ulosonic acid. L-Aspartate 4-semialdehyde + 6-Deoxy-5-ketofructose 1-phosphate <=> 2-Amino-3,7-dideoxy-D-threo-hept-6-ulosonic acid + Hydroxypyruvaldehyde phosphate (R08568, EC 2.2.1.10). Catalysed by fructose-bisphosphate aldolase / 2-amino-3,7-dideoxy-D-threo-hept-6-ulosonate synthase: E8L03_13380, E8L03_13385.
* 2-Amino-3,7-dideoxy-D-threo-hept-6-ulosonic acid => 3-Dehydroquinate. 2-Amino-3,7-dideoxy-D-threo-hept-6-ulosonic acid + H2O + NAD+ <=> 3-Dehydroquinate + Ammonia + NADH + H+ (R08569, EC 1.4.1.24). Catalysed by 3-dehydroquinate synthase II: E8L03_13390.

## Modules complete in this genome
* Tryptophan biosynthesis, chorismate => tryptophan (M00023)
